Glycerophospholipid metabolism in Comamonas composti DSM 21721 (part 1 of 2)
Subsystem of EMBL GEMs Comamonas composti DSM 21721, a genome-scale metabolic model of Comamonas composti DSM 21721. It holds 185 reactions and 23 genes.
The model file names no subsystems; reactions are grouped by the subsystem or pathway that their identifiers have in BiGG, VMH, KEGG or MetaCyc, so a group may be only a fragment of its pathway.

1. Acyl-(acyl carrier protein):phosphate acyltransferase (C12:0)
   Dodecanoyl-ACP (n-C12:0ACP) + H+ + Phosphate -> Acyl carrier protein + Dodecanoly-phosphate (n-C12:0)  (cytosol)
   Genes: WP_027014724.1 or (WP_003058049.1 and WP_027014724.1)

2. Acyl-phosphate:glycerol-3-phosphate acyltransferase (C12:0)
   Dodecanoly-phosphate (n-C12:0) + Glycerol 3-phosphate -> 1-dodecanoyl-sn-glycerol 3-phosphate + H+ + Phosphate  (cytosol)
   Genes: WP_027014897.1

3. 1-tetradecanoyl-sn-glycerol 3-phosphate O-acyltransferase (n-C12:0), EC 2.3.1.51
   1-dodecanoyl-sn-glycerol 3-phosphate + Dodecanoyl-ACP (n-C12:0ACP) -> Acyl carrier protein + 1,2-didodecanoyl-sn-glycerol 3-phosphate  (cytosol)
   Genes: WP_027015189.1

4. CDP-diacylglycerol synthetase (n-C12:0), EC 2.7.7.41
   CTP + H+ + 1,2-didodecanoyl-sn-glycerol 3-phosphate -> CDP-1,2-didodecanoylglycerol + Diphosphate  (cytosol)
   Genes: WP_027015808.1

5. Phosphatidylglycerol synthase (n-C12:0), EC 2.7.8.5
   CDP-1,2-didodecanoylglycerol + Glycerol 3-phosphate -> CMP + H+ + Phosphatidylglycerophosphate (didodecanoyl, n-C12:0)  (cytosol)
   Genes: WP_027017180.1

6. Phosphatidylglycerol phosphate phosphatase (n-C14:0), EC 3.1.3.27
   H2O + Phosphatidylglycerophosphate (didodecanoyl, n-C12:0) -> Phosphatidylglycerol (didodecanoyl, n-C12:0) + Phosphate  (cytosol)
   Genes: WP_034387400.1

7. Phosphatidylserine syntase (n-C12:0), EC 2.7.8.8
   CDP-1,2-didodecanoylglycerol + L-Serine -> CMP + H+ + Phosphatidylserine (didodecanoyl, n-C12:0)  (cytosol)
   Genes: WP_027015874.1

8. Phosphatidylserine decarboxylase (n-C12:0), EC 4.1.1.65
   H+ + Phosphatidylserine (didodecanoyl, n-C12:0) -> CO2 + Phosphatidylethanolamine (didodecanoyl, n-C12:0)  (cytosol)
   Genes: WP_027015012.1

9. Phosphatidate phosphatase (n-C12:0)
   H2O + 1,2-didodecanoyl-sn-glycerol 3-phosphate -> 1,2-Diacyl-sn-glycerol (didodecanoyl, n-C12:0) + Phosphate  (cytosol)

10. Diacylglycerol kinase (n-C12:0)
   1,2-Diacyl-sn-glycerol (didodecanoyl, n-C12:0) + ATP -> ADP + H+ + 1,2-didodecanoyl-sn-glycerol 3-phosphate  (cytosol)
   Genes: WP_027015867.1

11. Acyl-(acyl carrier protein):phosphate acyltransferase (C14:0)
   H+ + Myristoyl-ACP (n-C14:0ACP) + Phosphate -> Acyl carrier protein + Tetradecanoyl-phosphate (n-C14:0)  (cytosol)
   Genes: WP_027014724.1 or (WP_003058049.1 and WP_027014724.1)

12. Acyl-phosphate:glycerol-3-phosphate acyltransferase (C14:0)
   Glycerol 3-phosphate + Tetradecanoyl-phosphate (n-C14:0) -> 1-tetradecanoyl-sn-glycerol 3-phosphate + H+ + Phosphate  (cytosol)
   Genes: WP_027014897.1

13. 1-tetradecanoyl-sn-glycerol 3-phosphate O-acyltransferase (n-C14:0), EC 2.3.1.51
   1-tetradecanoyl-sn-glycerol 3-phosphate + Myristoyl-ACP (n-C14:0ACP) -> Acyl carrier protein + 1,2-ditetradecanoyl-sn-glycerol 3-phosphate  (cytosol)
   Genes: WP_027015189.1

14. CDP-diacylglycerol synthetase (n-C14:0), EC 2.7.7.41
   CTP + H+ + 1,2-ditetradecanoyl-sn-glycerol 3-phosphate -> CDP-1,2-ditetradecanoylglycerol + Diphosphate  (cytosol)

15. Phosphatidylglycerol synthase (n-C14:0)
   CDP-1,2-ditetradecanoylglycerol + Glycerol 3-phosphate -> CMP + H+ + Phosphatidylglycerophosphate (ditetradecanoyl, n-C14:0)  (cytosol)
   Genes: WP_027017180.1

16. Phosphatidylglycerol phosphate phosphatase (n-C14:0)
   H2O + Phosphatidylglycerophosphate (ditetradecanoyl, n-C14:0) -> Phosphatidylglycerol (ditetradecanoyl, n-C14:0) + Phosphate  (cytosol)
   Genes: WP_034387400.1

17. Phosphatidylserine syntase (n-C14:0)
   CDP-1,2-ditetradecanoylglycerol + L-Serine -> CMP + H+ + Phosphatidylserine (ditetradecanoyl, n-C14:0)  (cytosol)
   Genes: WP_027015874.1

18. Phosphatidylserine decarboxylase (n-C14:0)
   H+ + Phosphatidylserine (ditetradecanoyl, n-C14:0) -> CO2 + Phosphatidylethanolamine (ditetradecanoyl, n-C14:0)  (cytosol)
   Genes: WP_027015012.1

19. Phosphatidate phosphatase (n-C14:0)
   H2O + 1,2-ditetradecanoyl-sn-glycerol 3-phosphate -> 1,2-Diacyl-sn-glycerol (ditetradecanoyl, n-C14:0) + Phosphate  (cytosol)

20. Diacylglycerol kinase (n-C14:0)
   1,2-Diacyl-sn-glycerol (ditetradecanoyl, n-C14:0) + ATP -> ADP + H+ + 1,2-ditetradecanoyl-sn-glycerol 3-phosphate  (cytosol)
   Genes: WP_027015867.1

21. Acyl-(acyl carrier protein):phosphate acyltransferase (C14:1)
   H+ + Phosphate + Cis-tetradec-7-enoyl-[acyl-carrier protein] (n-C14:1) -> Acyl carrier protein + Tetradecanoyl-phosphate (n-C14:1)  (cytosol)
   Genes: WP_027014724.1 or (WP_003058049.1 and WP_027014724.1)

22. Acyl-phosphate:glycerol-3-phosphate acyltransferase (C14:1)
   Glycerol 3-phosphate + Tetradecanoyl-phosphate (n-C14:1) -> 1-tetradec-7-enoyl-sn-glycerol 3-phosphate + H+ + Phosphate  (cytosol)
   Genes: WP_027014897.1

23. 1-tetradec-7-enoyl-sn-glycerol 3-phosphate O-acyltransferase (n-C14:1), EC 2.3.1.51
   1-tetradec-7-enoyl-sn-glycerol 3-phosphate + Cis-tetradec-7-enoyl-[acyl-carrier protein] (n-C14:1) -> Acyl carrier protein + 1,2-ditetradec-7-enoyl-sn-glycerol 3-phosphate  (cytosol)
   Genes: WP_027015189.1

24. CDP-diacylglycerol synthetase (n-C14:1), EC 2.7.7.41
   CTP + H+ + 1,2-ditetradec-7-enoyl-sn-glycerol 3-phosphate -> CDP-1,2-ditetradec-7-enoylglycerol + Diphosphate  (cytosol)

25. Phosphatidylglycerol synthase (n-C14:1)
   CDP-1,2-ditetradec-7-enoylglycerol + Glycerol 3-phosphate -> CMP + H+ + Phosphatidylglycerophosphate (ditetradec-7-enoyl, n-C14:1)  (cytosol)
   Genes: WP_027017180.1

26. Phosphatidylglycerol phosphate phosphatase (n-C14:1)
   H2O + Phosphatidylglycerophosphate (ditetradec-7-enoyl, n-C14:1) -> Phosphatidylglycerol (ditetradec-7-enoyl, n-C14:1) + Phosphate  (cytosol)
   Genes: WP_034387400.1

27. Phosphatidylserine syntase (n-C14:1)
   CDP-1,2-ditetradec-7-enoylglycerol + L-Serine -> CMP + H+ + Phosphatidylserine (ditetradec-7-enoyl, n-C14:1)  (cytosol)
   Genes: WP_027015874.1

28. Phosphatidylserine decarboxylase (n-C14:1)
   H+ + Phosphatidylserine (ditetradec-7-enoyl, n-C14:1) -> CO2 + Phosphatidylethanolamine (ditetradec-7-enoyl, n-C14:1)  (cytosol)
   Genes: WP_027015012.1

29. Phosphatidate phosphatase (n-C14:1)
   H2O + 1,2-ditetradec-7-enoyl-sn-glycerol 3-phosphate -> 1,2-Diacyl-sn-glycerol (ditetradec-7-enoyl, n-C14:1) + Phosphate  (cytosol)

30. Diacylglycerol kinase (n-C14:1)
   1,2-Diacyl-sn-glycerol (ditetradec-7-enoyl, n-C14:1) + ATP -> ADP + H+ + 1,2-ditetradec-7-enoyl-sn-glycerol 3-phosphate  (cytosol)
   Genes: WP_027015867.1

31. Acyl-(acyl carrier protein):phosphate acyltransferase (C16:0)
   H+ + Palmitoyl-ACP (n-C16:0ACP) + Phosphate -> Acyl carrier protein + Hexadecanoyl-phosphate (n-C16:0)  (cytosol)
   Genes: WP_027014724.1 or (WP_003058049.1 and WP_027014724.1)

32. Acyl-phosphate:glycerol-3-phosphate acyltransferase (C16:0)
   Glycerol 3-phosphate + Hexadecanoyl-phosphate (n-C16:0) -> 1-hexadecanoyl-sn-glycerol 3-phosphate + H+ + Phosphate  (cytosol)
   Genes: WP_027014897.1

33. 1-hexadecanoyl-sn-glycerol 3-phosphate O-acyltransferase (n-C16:0), EC 2.3.1.51
   1-hexadecanoyl-sn-glycerol 3-phosphate + Palmitoyl-ACP (n-C16:0ACP) -> Acyl carrier protein + 1,2-dihexadecanoyl-sn-glycerol 3-phosphate  (cytosol)
   Genes: WP_027015189.1

34. CDP-diacylglycerol synthetase (n-C16:0), EC 2.7.7.41
   CTP + H+ + 1,2-dihexadecanoyl-sn-glycerol 3-phosphate -> CDP-1,2-dihexadecanoylglycerol + Diphosphate  (cytosol)
   Genes: WP_027015808.1

35. CDPPT160
   CDP-1,2-dihexadecanoylglycerol + Myo-Inositol -> CMP + H+ + Phosphatidyl 1D myo inositol  (cytosol)

36. Phosphatidylglycerol synthase (n-C16:0), EC 2.7.8.5
   CDP-1,2-dihexadecanoylglycerol + Glycerol 3-phosphate -> CMP + H+ + Phosphatidylglycerophosphate (dihexadecanoyl, n-C16:0)  (cytosol)
   Genes: WP_027017180.1

37. Phosphatidylglycerol phosphate phosphatase (n-C16:0), EC 3.1.3.27
   H2O + Phosphatidylglycerophosphate (dihexadecanoyl, n-C16:0) -> Phosphatidylglycerol (dihexadecanoyl, n-C16:0) + Phosphate  (cytosol)
   Genes: WP_034387400.1

38. Phosphatidylserine syntase (n-C16:0), EC 2.7.8.8
   CDP-1,2-dihexadecanoylglycerol + L-Serine -> CMP + H+ + Phosphatidylserine (dihexadecanoyl, n-C16:0)  (cytosol)
   Genes: WP_027015874.1

39. Phosphatidylserine decarboxylase (n-C16:0), EC 4.1.1.65
   H+ + Phosphatidylserine (dihexadecanoyl, n-C16:0) -> CO2 + Phosphatidylethanolamine (dihexadecanoyl, n-C16:0)  (cytosol)
   Genes: WP_027015012.1

40. Phosphatidate phosphatase (n-C16:0), EC 3.1.3.4
   H2O + 1,2-dihexadecanoyl-sn-glycerol 3-phosphate -> 1,2-Diacyl-sn-glycerol (dihexadecanoyl, n-C16:0) + Phosphate  (cytosol)
   Genes: WP_027017299.1

41. Diacylglycerol kinase (n-C16:0), EC 2.7.1.107
   1,2-Diacyl-sn-glycerol (dihexadecanoyl, n-C16:0) + ATP -> ADP + H+ + 1,2-dihexadecanoyl-sn-glycerol 3-phosphate  (cytosol)
   Genes: WP_027015867.1

42. Acyl-(acyl carrier protein):phosphate acyltransferase (C16:1)
   H+ + Cis-hexadec-9-enoyl-[acyl-carrier protein] (n-C16:1) + Phosphate -> Acyl carrier protein + Hexadecanoyl-phosphate (n-C16:1)  (cytosol)
   Genes: WP_027014724.1 or (WP_003058049.1 and WP_027014724.1)

43. Acyl-phosphate:glycerol-3-phosphate acyltransferase (C16:1)
   Glycerol 3-phosphate + Hexadecanoyl-phosphate (n-C16:1) -> 1-hexadec-9-enoyl-sn-glycerol 3-phosphate + H+ + Phosphate  (cytosol)
   Genes: WP_027014897.1

44. 1-hexadec-7-enoyl-sn-glycerol 3-phosphate O-acyltransferase (n-C16:1), EC 2.3.1.51
   1-hexadec-9-enoyl-sn-glycerol 3-phosphate + Cis-hexadec-9-enoyl-[acyl-carrier protein] (n-C16:1) -> Acyl carrier protein + 1,2-dihexadec-9-enoyl-sn-glycerol 3-phosphate  (cytosol)
   Genes: WP_027015189.1

45. CDP-diacylglycerol synthetase (n-C16:1), EC 2.7.7.41
   CTP + H+ + 1,2-dihexadec-9-enoyl-sn-glycerol 3-phosphate -> CDP-1,2-dihexadec-9-enoylglycerol + Diphosphate  (cytosol)
   Genes: WP_027015808.1

46. Phosphatidylglycerol synthase (n-C16:1), EC 2.7.8.5
   CDP-1,2-dihexadec-9-enoylglycerol + Glycerol 3-phosphate -> CMP + H+ + Phosphatidylglycerophosphate (dihexadec-9-enoyl, n-C16:1)  (cytosol)
   Genes: WP_027017180.1

47. Phosphatidylglycerol phosphate phosphatase (n-C16:1), EC 3.1.3.27
   H2O + Phosphatidylglycerophosphate (dihexadec-9-enoyl, n-C16:1) -> Phosphatidylglycerol (dihexadec-9-enoyl, n-C16:1) + Phosphate  (cytosol)
   Genes: WP_034387400.1

48. Phosphatidylserine syntase (n-C16:1), EC 2.7.8.8
   CDP-1,2-dihexadec-9-enoylglycerol + L-Serine -> CMP + H+ + Phosphatidylserine (dihexadec-9-enoyl, n-C16:1)  (cytosol)
   Genes: WP_027015874.1

49. Phosphatidylserine decarboxylase (n-C16:1), EC 4.1.1.65
   H+ + Phosphatidylserine (dihexadec-9-enoyl, n-C16:1) -> CO2 + Phosphatidylethanolamine (dihexadec-9enoyl, n-C16:1)  (cytosol)
   Genes: WP_027015012.1

50. Acyl-(acyl carrier protein):phosphate acyltransferase (C18:0)
   H+ + Octadecanoyl-ACP (n-C18:0ACP) + Phosphate -> Acyl carrier protein + Octadecanoyl-phosphate (n-C18:0)  (cytosol)
   Genes: WP_027014724.1 or (WP_003058049.1 and WP_027014724.1)

51. Acyl-phosphate:glycerol-3-phosphate acyltransferase (C18:0)
   Glycerol 3-phosphate + Octadecanoyl-phosphate (n-C18:0) -> 1-octadecanoyl-sn-glycerol 3-phosphate + H+ + Phosphate  (cytosol)
   Genes: WP_027014897.1

52. 1-octadecanoyl-sn-glycerol 3-phosphate O-acyltransferase (n-C18:0), EC 2.3.1.51
   1-octadecanoyl-sn-glycerol 3-phosphate + Octadecanoyl-ACP (n-C18:0ACP) -> Acyl carrier protein + 1,2-dioctadecanoyl-sn-glycerol 3-phosphate  (cytosol)
   Genes: WP_027015189.1

53. CDP-diacylglycerol synthetase (n-C18:0), EC 2.7.7.41
   CTP + H+ + 1,2-dioctadecanoyl-sn-glycerol 3-phosphate -> CDP-1,2-dioctadecanoylglycerol + Diphosphate  (cytosol)
   Genes: WP_027015808.1

54. Phosphatidylglycerol synthase (n-C18:0), EC 2.7.8.5
   CDP-1,2-dioctadecanoylglycerol + Glycerol 3-phosphate -> CMP + H+ + Phosphatidylglycerophosphate (dioctadecanoyl, n-C18:0)  (cytosol)
   Genes: WP_027017180.1

55. Phosphatidylglycerol phosphate phosphatase (n-C18:0), EC 3.1.3.27
   H2O + Phosphatidylglycerophosphate (dioctadecanoyl, n-C18:0) -> Phosphatidylglycerol (dioctadecanoyl, n-C18:0) + Phosphate  (cytosol)
   Genes: WP_034387400.1

56. Phosphatidylserine syntase (n-C18:0), EC 2.7.8.8
   CDP-1,2-dioctadecanoylglycerol + L-Serine -> CMP + H+ + Phosphatidylserine (dioctadecanoyl, n-C18:0)  (cytosol)
   Genes: WP_027015874.1

57. Phosphatidylserine decarboxylase (n-C18:0), EC 4.1.1.65
   H+ + Phosphatidylserine (dioctadecanoyl, n-C18:0) -> CO2 + Phosphatidylethanolamine (dioctadecanoyl, n-C18:0)  (cytosol)
   Genes: WP_027015012.1

58. Phosphatidate phosphatase (n-C18:0)
   H2O + 1,2-dioctadecanoyl-sn-glycerol 3-phosphate -> 1,2-Diacyl-sn-glycerol (dioctadecanoyl, n-C18:0) + Phosphate  (cytosol)

59. Diacylglycerol kinase (n-C18:0)
   1,2-Diacyl-sn-glycerol (dioctadecanoyl, n-C18:0) + ATP -> ADP + H+ + 1,2-dioctadecanoyl-sn-glycerol 3-phosphate  (cytosol)
   Genes: WP_027015867.1

60. Acyl-(acyl carrier protein):phosphate acyltransferase (C18:1)
   H+ + Cis-octadec-11-enoyl-[acyl-carrier protein] (n-C18:1) + Phosphate -> Acyl carrier protein + Octadecanoyl-phosphate (n-C18:1)  (cytosol)
   Genes: WP_027014724.1 or (WP_003058049.1 and WP_027014724.1)

61. Acyl-phosphate:glycerol-3-phosphate acyltransferase (C18:1)
   Glycerol 3-phosphate + Octadecanoyl-phosphate (n-C18:1) -> 1-octadec-11-enoyl-sn-glycerol 3-phosphate + H+ + Phosphate  (cytosol)
   Genes: WP_027014897.1

62. 1-octadec-7-enoyl-sn-glycerol 3-phosphate O-acyltransferase (n-C18:1), EC 2.3.1.51
   1-octadec-11-enoyl-sn-glycerol 3-phosphate + Cis-octadec-11-enoyl-[acyl-carrier protein] (n-C18:1) -> Acyl carrier protein + 1,2-dioctadec-11-enoyl-sn-glycerol 3-phosphate  (cytosol)
   Genes: WP_027015189.1

63. CDP-diacylglycerol synthetase (n-C18:1), EC 2.7.7.41
   CTP + H+ + 1,2-dioctadec-11-enoyl-sn-glycerol 3-phosphate -> CDP-1,2-dioctadec-11-enoylglycerol + Diphosphate  (cytosol)
   Genes: WP_027015808.1

64. Phosphatidylglycerol synthase (n-C18:1), EC 2.7.8.5
   CDP-1,2-dioctadec-11-enoylglycerol + Glycerol 3-phosphate -> CMP + H+ + Phosphatidylglycerophosphate (dioctadec-11-enoyl, n-C18:1)  (cytosol)
   Genes: WP_027017180.1

65. Phosphatidylglycerol phosphate phosphatase (n-C18:1), EC 3.1.3.27
   H2O + Phosphatidylglycerophosphate (dioctadec-11-enoyl, n-C18:1) -> Phosphatidylglycerol (dioctadec-11-enoyl, n-C18:1) + Phosphate  (cytosol)
   Genes: WP_034387400.1

66. Phosphatidylserine syntase (n-C18:1), EC 2.7.8.8
   CDP-1,2-dioctadec-11-enoylglycerol + L-Serine -> CMP + H+ + Phosphatidylserine (dioctadec-11-enoyl, n-C18:1)  (cytosol)
   Genes: WP_027015874.1

67. Phosphatidylserine decarboxylase (n-C18:1), EC 4.1.1.65
   H+ + Phosphatidylserine (dioctadec-11-enoyl, n-C18:1) -> CO2 + Phosphatidylethanolamine (dioctadec-11-enoyl, n-C18:1)  (cytosol)
   Genes: WP_027015012.1

68. Phosphatidate phosphatase (n-C18:1)
   H2O + 1,2-dioctadec-11-enoyl-sn-glycerol 3-phosphate -> 1,2-Diacyl-sn-glycerol (dioctadec-11-enoyl, n-C18:1) + Phosphate  (cytosol)

69. Diacylglycerol kinase (n-C18:1)
   1,2-Diacyl-sn-glycerol (dioctadec-11-enoyl, n-C18:1) + ATP -> ADP + H+ + 1,2-dioctadec-11-enoyl-sn-glycerol 3-phosphate  (cytosol)
   Genes: WP_027015867.1

70. Aldose reductase (acetol)
   Acetol + H+ + NADH -> (R)-Propane-1,2-diol + NAD+  (cytosol)
   Genes: WP_027016640.1

71. Diacylglycerol kinase (n-C16:1)
   1,2-Diacyl-sn-glycerol (dihexadec-9-enoyl, n-C16:1) + ATP -> ADP + H+ + 1,2-dihexadec-9-enoyl-sn-glycerol 3-phosphate  (cytosol)
   Genes: WP_027015867.1

72. Glycerophosphodiester phosphodiesterase (Glycerophosphocholine), EC 3.1.4.46
   Sn-Glycero-3-phosphocholine + H2O -> Choline + Glycerol 3-phosphate + H+  (cytosol)
   Genes: WP_027016175.1

73. Glycerol-3-phosphate dehydrogenase (NAD), EC 1.1.1.94
   Glycerol 3-phosphate + NAD+ <-> Dihydroxyacetone phosphate + H+ + NADH  (cytosol)
   Genes: WP_027013755.1 or WP_027014774.1

74. Glycerol-3-phosphate dehydrogenase (NADP), EC 1.1.1.94
   Dihydroxyacetone phosphate + H+ + NADPH -> Glycerol 3-phosphate + NADP+  (cytosol)
   Genes: WP_027014774.1

75. Glycerophosphodiester phosphodiesterase (Glycerophosphoserine), EC 3.1.4.46
   Glycerophosphoserine + H2O -> Glycerol 3-phosphate + H+ + L-Serine  (cytosol)
   Genes: WP_027016175.1

76. Glycerophosphodiester phosphodiesterase (Glycerophosphoglycerol), EC 3.1.4.46
   Glycerophosphoglycerol + H2O -> Glycerol + Glycerol 3-phosphate + H+  (cytosol)
   Genes: WP_027016175.1

77. Glycerophosphodiester phosphodiesterase (Glycerophosphoinositol), EC 3.1.4.44
   Sn-Glycero-3-phospho-1-inositol + H2O -> Glycerol 3-phosphate + H+ + Myo-Inositol  (cytosol)
   Genes: WP_027016175.1

78. Lysophospholipase L2 (2-acylglycerophosphotidate, n-C12:0), EC 3.1.1.5
   2-dodecanoyl-sn-glycerol 3-phosphate + H2O -> Dodecanoate (n-C12:0) + Glycerol 3-phosphate + 2 H+  (cytosol)

79. 2-acyl-glycerophospho-ethanolamine acyltransferase (n-C12:0)
   2-Acyl-sn-glycero-3-phosphoethanolamine (n-C12:0) + ATP + Dodecanoate (n-C12:0) -> AMP + Phosphatidylethanolamine (didodecanoyl, n-C12:0) + Diphosphate  (cytosol)
   Genes: WP_027015715.1

80. 2-acyl-glycerophospho-glycerol acyltransferase (n-C12:0)
   2-Acyl-sn-glycero-3-phosphoglycerol (n-C12:0) + ATP + Dodecanoate (n-C12:0) -> AMP + Phosphatidylglycerol (didodecanoyl, n-C12:0) + Diphosphate  (cytosol)
   Genes: WP_027015715.1

81. Lysophospholipase L2 (2-acylglycerophosphotidate, n-C14:0), EC 3.1.1.5
   2-tetradecanoyl-sn-glycerol 3-phosphate + H2O -> Glycerol 3-phosphate + 2 H+ + Tetradecanoate (n-C14:0)  (cytosol)

82. 2-acyl-glycerophospho-ethanolamine acyltransferase (n-C14:0)
   2-Acyl-sn-glycero-3-phosphoethanolamine (n-C14:0) + ATP + Tetradecanoate (n-C14:0) -> AMP + Phosphatidylethanolamine (ditetradecanoyl, n-C14:0) + Diphosphate  (cytosol)
   Genes: WP_027015715.1

83. 2-acyl-glycerophospho-glycerol acyltransferase (n-C14:0)
   2-Acyl-sn-glycero-3-phosphoglycerol (n-C14:0) + ATP + Tetradecanoate (n-C14:0) -> AMP + Phosphatidylglycerol (ditetradecanoyl, n-C14:0) + Diphosphate  (cytosol)
   Genes: WP_027015715.1

84. Lysophospholipase L2 (2-acylglycerophosphotidate, n-C14:1), EC 3.1.1.5
   2-tetradec-7-enoyl-sn-glycerol 3-phosphate + H2O -> Glycerol 3-phosphate + 2 H+ + Tetradecenoate (n-C14:1)  (cytosol)

85. 2-acyl-glycerophospho-ethanolamine acyltransferase (n-C14:1)
   2-Acyl-sn-glycero-3-phosphoethanolamine (n-C14:1) + ATP + Tetradecenoate (n-C14:1) -> AMP + Phosphatidylethanolamine (ditetradec-7-enoyl, n-C14:1) + Diphosphate  (cytosol)
   Genes: WP_027015715.1

86. 2-acyl-glycerophospho-glycerol acyltransferase (n-C14:1)
   2-Acyl-sn-glycero-3-phosphoglycerol (n-C14:1) + ATP + Tetradecenoate (n-C14:1) -> AMP + Phosphatidylglycerol (ditetradec-7-enoyl, n-C14:1) + Diphosphate  (cytosol)
   Genes: WP_027015715.1

87. Lysophospholipase L2 (2-acylglycerophosphotidate, n-C16:0), EC 3.1.1.5
   2-hexadecanoyl-sn-glycerol 3-phosphate + H2O -> Glycerol 3-phosphate + 2 H+ + Hexadecanoate (n-C16:0)  (cytosol)

88. 2-acyl-glycerophospho-ethanolamine acyltransferase (n-C16:0), EC 2.3.1.40
   2-Acyl-sn-glycero-3-phosphoethanolamine (n-C16:0) + ATP + Hexadecanoate (n-C16:0) -> AMP + Phosphatidylethanolamine (dihexadecanoyl, n-C16:0) + Diphosphate  (cytosol)
   Genes: WP_027015715.1

89. 2-acyl-glycerophospho-glycerol acyltransferase (n-C16:0)
   2-Acyl-sn-glycero-3-phosphoglycerol (n-C16:0) + ATP + Hexadecanoate (n-C16:0) -> AMP + Phosphatidylglycerol (dihexadecanoyl, n-C16:0) + Diphosphate  (cytosol)
   Genes: WP_027015715.1

90. Lysophospholipase L2 (2-acylglycerophosphotidate, n-C16:1)
   2-hexadec-9-enoyl-sn-glycerol 3-phosphate + H2O -> Glycerol 3-phosphate + 2 H+ + Hexadecenoate (n-C16:1)  (cytosol)

91. 2-acyl-glycerophospho-ethanolamine acyltransferase (n-C16:1)
   2-Acyl-sn-glycero-3-phosphoethanolamine (n-C16:1) + ATP + Hexadecenoate (n-C16:1) -> AMP + Phosphatidylethanolamine (dihexadec-9enoyl, n-C16:1) + Diphosphate  (cytosol)
   Genes: WP_027015715.1

92. 2-acyl-glycerophospho-glycerol acyltransferase (n-C16:1)
   2-Acyl-sn-glycero-3-phosphoglycerol (n-C16:1) + ATP + Hexadecenoate (n-C16:1) -> AMP + Phosphatidylglycerol (dihexadec-9-enoyl, n-C16:1) + Diphosphate  (cytosol)
   Genes: WP_027015715.1

93. Lysophospholipase L2 (2-acylglycerophosphotidate, n-C18:0), EC 3.1.1.5
   2-octadecanoyl-sn-glycerol 3-phosphate + H2O -> Glycerol 3-phosphate + 2 H+ + Octadecanoate (n-C18:0)  (cytosol)

94. 2-acyl-glycerophospho-ethanolamine acyltransferase (n-C18:0), EC 2.3.1.40
   2-Acyl-sn-glycero-3-phosphoethanolamine (n-C18:0) + ATP + Octadecanoate (n-C18:0) -> AMP + Phosphatidylethanolamine (dioctadecanoyl, n-C18:0) + Diphosphate  (cytosol)
   Genes: WP_027015715.1

95. 2-acyl-glycerophospho-glycerol acyltransferase (n-C18:0)
   2-Acyl-sn-glycero-3-phosphoglycerol (n-C18:0) + ATP + Octadecanoate (n-C18:0) -> AMP + Phosphatidylglycerol (dioctadecanoyl, n-C18:0) + Diphosphate  (cytosol)
   Genes: WP_027015715.1

96. Lysophospholipase L2 (2-acylglycerophosphotidate, n-C18:1)
   2-octadec-11-enoyl-sn-glycerol 3-phosphate + H2O -> Glycerol 3-phosphate + 2 H+ + Octadecenoate (n-C18:1)  (cytosol)

97. 2-acyl-glycerophospho-ethanolamine acyltransferase (n-C18:1)
   2-Acyl-sn-glycero-3-phosphoethanolamine (n-C18:1) + ATP + Octadecenoate (n-C18:1) -> AMP + Phosphatidylethanolamine (dioctadec-11-enoyl, n-C18:1) + Diphosphate  (cytosol)
   Genes: WP_027015715.1